L-methionine biosynthesis via salvage pathway in Thermococcus gorgonarius

Class: Amino-acid biosynthesis. Proteins placed by automatic annotation (unreviewed entries).

Sub-pathway: S-methyl-5-thio-alpha-D-ribose 1-phosphate from S-methyl-5'-thioadenosine (phosphorylase route)
Step 1 of 1: S-methyl-5'-thioadenosine phosphorylase (EC 2.4.2.28). Genes: mtnP (A3K92_09010, A0A2Z2MGL1)
  S-methyl-5'-thioadenosine + phosphate = 5-(methylsulfanyl)-alpha-D-ribose 1-phosphate + adenine [RHEA:11852]
